Gsta5
Organism: Rattus norvegicus (translated from human by orthology)
Evidence: text mining, prediction, high-throughput screens or automatic expansion of pathway diagrams; not curated as such by hand
Identifier: A0A096MIU0

Text-mined or predicted regulation:
Cebpb (CCAAT/enhancer-binding protein beta) induces transcription of Gsta5 [ExTRI; PMID 12509401, 12663507, 19255944]
A0A0G2K7Q3 induces transcription of Gsta5 [ExTRI; PMID 14561216]
Ncor2 represses transcription of Gsta5 [GEREDB; PMID 15870285]
Nr3c1 represses transcription of Gsta5 [GEREDB; PMID 11502894]
Tp53 (Cellular tumor antigen p53) represses transcription of Gsta5 [GEREDB; PMID 17077087]
Transcription factors without a cited paper, each regulates transcription of Gsta5: A0A8I5ZMQ8, A6IHU9, Ets1, Fos, Gata2, Gata3, Mitf, Tfap2c [PAZAR, DoRothEA confidence D]; Foxa1, Hnf4a [ARACNe-GTEx, PAZAR, DoRothEA confidence D]; Maff [ENCODE-proximal]